Organism: Eucalyptus grandis
Source: MapMan bin assignment (PLAZA 5.0)

SulP family (22):
Eucgr.C02871, Eucgr.C03865, LOC104423145, Eucgr.A01699, LOC104455855, Eucgr.A01694, LOC104419924, Eucgr.L02822, LOC104433203, Eucgr.A01693, LOC104419925, LOC104440352, LOC104456960, LOC104415813, LOC104423124, LOC104414759, LOC104437737, Eucgr.A01696, Eucgr.C03866, Eucgr.A01695, LOC104448069, LOC104419923

Metal cation transporter (9):
LOC104450525 LOC104457372 LOC104449285 LOC104447831 LOC104423226 LOC104452370 LOC104450921 LOC104430696 LOC104418474

Potassium cation transporter (30):
Eucgr.G01992, Eucgr.G02009, Eucgr.H00553, Eucgr.H03888, Eucgr.H03891, Eucgr.H04099, Eucgr.H04105, LOC104417505, LOC104417507, LOC104419908, LOC104420998, LOC104422594, LOC104433552, LOC104434069, LOC104434070, LOC104435295, LOC104440623, LOC104441701, LOC104445814, LOC104445815, LOC104449246, LOC104453517, LOC104453581, LOC104453582, LOC104453583,
LOC104453620, LOC104454454, LOC104456810, LOC104456811, LOC104456812

NCS-1 family (1):
LOC104438828

NCS-2 family (12):
- LOC104432918 (nucleobase-ascorbate transporter 7)
- Eucgr.J00134
- LOC104421261 (nucleobase-ascorbate transporter 12)
- Eucgr.A00710
- LOC104440892 (nucleobase-ascorbate transporter 2)
- LOC104418384 (nucleobase-ascorbate transporter 6)
- LOC104418651 (nucleobase-ascorbate transporter 4)
- LOC104447763 (nucleobase-ascorbate transporter 3)
- LOC104426293 (nucleobase-ascorbate transporter 6)
- LOC104415739 (nucleobase-ascorbate transporter 11)
- LOC104426197 (adenine/guanine permease AZG2)
- LOC104424728 (nucleobase-ascorbate transporter 1)

AAAP family (89):
Eucgr.C03653, Eucgr.C03880, Eucgr.C03884, Eucgr.F01731, Eucgr.F02003, Eucgr.F02192, Eucgr.F03657, Eucgr.F03824, Eucgr.F04325, Eucgr.H05097, Eucgr.H05103, Eucgr.H05105, Eucgr.H05106, Eucgr.H05108, Eucgr.H05109, Eucgr.I02282, Eucgr.J02298, Eucgr.J02300, Eucgr.K01905, Eucgr.L01721, Eucgr.L01818, Eucgr.L01999, Eucgr.L02171, LOC104415709, LOC104415988,
LOC104415991, LOC104415996, LOC104416201, LOC104417372, LOC104417929, LOC104418933, LOC104419164, LOC104419462, LOC104420616, LOC104420700, LOC104421772, LOC104422682, LOC104423630, LOC104423922, LOC104423925, LOC104425552, LOC104426187, LOC104426386, LOC104426454, LOC104426608, LOC104429883, LOC104430200, LOC104430384, LOC104433293, LOC104434019,
LOC104434020, LOC104440289, LOC104440291, LOC104440368, LOC104441638, LOC104441640, LOC104444078, LOC104444131, LOC104444147, LOC104446157, LOC104447804, LOC104448908, LOC104448909, LOC104449083, LOC104449217, LOC104449358, LOC104450389, LOC104450391, LOC104450480, LOC104450529, LOC104450533, LOC104450604, LOC104450914, LOC104450915, LOC104451767,
LOC104452012, LOC104452202, LOC104453418, LOC104453456, LOC104453457, LOC104453458, LOC104453489, LOC104453948, LOC104454117, LOC104454118, LOC104454359, LOC104454384, LOC104454435, LOC104456304

Family (25):
- Eucgr.E02481
- Eucgr.H02105
- Eucgr.K01532
- Eucgr.L01436
- LOC104416002 (amino-acid permease BAT1 homolog)
- LOC104418552 (cationic amino acid transporter 5)
- LOC104418554 (cationic amino acid transporter 5)
- LOC104418981 (probable polyamine transporter At1g31830)
- LOC104421143 (cationic amino acid transporter 6, chloroplastic)
- LOC104422310 (probable polyamine transporter At3g13620)
- LOC104425300 (cationic amino acid transporter 4, vacuolar)
- LOC104433161 (amino-acid permease BAT1 homolog)
- LOC104433785 (probable polyamine transporter At3g13620)
- LOC104435494 (amino-acid permease BAT1)
- LOC104440600 (cationic amino acid transporter 5)
- LOC104440716 (cationic amino acid transporter 1)
- LOC104440717 (cationic amino acid transporter 1)
- LOC104441531 (cationic amino acid transporter 9, chloroplastic)
- LOC104442343 (probable polyamine transporter At1g31830)
- LOC104443257 (cationic amino acid transporter 2, vacuolar)
- LOC104443267 (cationic amino acid transporter 2, vacuolar)
- LOC104450042 (cationic amino acid transporter 8, vacuolar)
- LOC104450045 (cationic amino acid transporter 8, vacuolar)
- LOC104450536 (amino-acid permease BAT1 homolog)
- LOC104453111 (probable polyamine transporter At3g19553)

Borate transporter (6):
- LOC104415275 (probable boron transporter 2)
- LOC104418083 (boron transporter 1)
- LOC104423152 (boron transporter 4)
- LOC104437694 (probable boron transporter 7)
- LOC104438495 (boron transporter 4)
- LOC104456616 (boron transporter 1)

Proton:urea symporter (3):
- Eucgr.E01215
- LOC104444219 (urea-proton symporter DUR3)
- LOC104444222 (urea-proton symporter DUR3)

Aromatic amino acid transporter (3):
LOC104454211, LOC104433906, LOC104425243

Cation:chloride co-transporter (1):
LOC104440719

MapMan bin: Solute transport > carrier-mediated transport > APC superfamily
Identifier: 24.2.3
Parent bin: Solute transport > carrier-mediated transport
Child terms with annotated genes: Solute transport > carrier-mediated transport > APC superfamily > SulP family (22); Solute transport > carrier-mediated transport > APC superfamily > metal cation transporter (NRAMP) (9); Solute transport > carrier-mediated transport > APC superfamily > potassium cation transporter (HAK/KUP/KT) (30); Solute transport > carrier-mediated transport > APC superfamily > NCS-1 family (1); Solute transport > carrier-mediated transport > APC superfamily > NCS-2 family (12); Solute transport > carrier-mediated transport > APC superfamily > AAAP family (89); Solute transport > carrier-mediated transport > APC superfamily > APC family (25); Solute transport > carrier-mediated transport > APC superfamily > borate transporter (BOR) (6); Solute transport > carrier-mediated transport > APC superfamily > proton:urea symporter (DUR) (3); Solute transport > carrier-mediated transport > APC superfamily > aromatic amino acid transporter (HAAAP) (3); Solute transport > carrier-mediated transport > APC superfamily > cation:chloride co-transporter (CCC) (1)
